MapMan bin: RNA processing > pre-mRNA splicing > U12-type-intron-specific minor spliceosome > U11/U12 small nuclear ribonucleoprotein particle (snRNP) > protein factor (U11/U12-25K)
Species: Panicum hallii
Database: MapMan bin assignment (PLAZA 5.0)
Identifier: 16.2.4.2.2
Parent bin: RNA processing > pre-mRNA splicing > U12-type-intron-specific minor spliceosome > U11/U12 small nuclear ribonucleoprotein particle (snRNP)

Genes assigned to this bin (1):
- Pahal.7G326800
